Pyruvate fermentation to lactate in Mastacembelus armatus

Class: Fermentation. Proteins placed by automatic annotation (unreviewed entries).

Sub-pathway: (S)-lactate from pyruvate
Step 1 of 1: L-lactate dehydrogenase (EC 1.1.1.27). Genes: ENSMAMG00000004268.2 (A0A3Q3L9U7), ENSMAMG00000023199.2 (A0A3Q3NDC4), ENSMAMG00000023284.2 (A0A3Q3NF34)
  (S)-lactate + NAD(+) = pyruvate + NADH + H(+) [RHEA:23444]
